Taurine and hypotaurine metabolism - Pseudodesulfovibrio sediminis
KEGG pathway psef00430
Organism: Pseudodesulfovibrio sediminis (Prokaryotes > Bacteria > Thermodesulfobacteriota > Pseudodesulfovibrio)
Derived from the reference map by orthology, which does not show that the pathway is active here.
Class: Metabolism > Metabolism of other amino acids

Phosphate acetyltransferase-acetate kinase pathway, acetyl-CoA => acetate (module M00579, complete in this genome)
1) Acetyl-CoA <=> Acetyl phosphate. Acetyl-CoA + Orthophosphate <=> CoA + Acetyl phosphate (R00230, EC 2.3.1.8). Catalysed by phosphate acetyltransferase: pta (PSDVSF_10450).
2) Acetyl phosphate <=> Acetate. ATP + Acetate <=> ADP + Acetyl phosphate (R00315, EC 2.7.2.1). Catalysed by acetate kinase: ackA (PSDVSF_10460).

Further reactions
L-Glutamate => 2-Oxoglutarate. L-Glutamate + NAD+ + H2O <=> 2-Oxoglutarate + Ammonia + NADH + H+ (R00243, EC 1.4.1.2). Catalysed by glutamate dehydrogenase: PSDVSF_09320.
L-Alanine <=> Pyruvate. L-Alanine + NAD+ + H2O <=> Pyruvate + Ammonia + NADH + H+ (R00396, EC 1.4.1.1). Catalysed by alanine dehydrogenase: PSDVSF_26660, ald (PSDVSF_27160).

Modules complete in this genome
Phosphate acetyltransferase-acetate kinase pathway, acetyl-CoA => acetate (M00579)
